Sulfur metabolism in Pseudomonas aeruginosa PA7
Subsystem of AGORA2 Pseudomonas aeruginosa PA7, a genome-scale metabolic model of Pseudomonas aeruginosa PA7, version 2.01. It holds 15 reactions and 35 genes.
Reactions are grouped by the subsystem they have in other AGORA2 strains.

1. S-Alkyl-L-cysteine S-oxide alkyl-sulfenate-lyase
   S-Alkyl-L-cysteine S-oxide ⇌ 2-aminoacrylic acid + Alkyl sulfenate  (cytoplasm)
   Genes: WP_012073996.1

2. Adenosine phosphosulfate reductase (Menaquinol), EC 1.8.4.8
   Menaquinol 8 + Phosphoadenosine phosphosulfate → 2 H+ + Menaquinone 8 + adenosine 3,5-bismonophosphate(4-) + Sulfite  (cytoplasm)
   Genes: 381754.6.3384_12.peg

3. 3-Phosphoadenylylsulfate:triglucosyl-1-O-alkyl-2-O-acylglycerol 6-sulfotransferase
   alpha-D-Glucosyl-1,6-alpha-D-glucosyl-1,6-alpha-D-glucosyl-1,3-1-O- alkyl-2-O-acylglycerol + Phosphoadenosine phosphosulfate ⇌ 6-Sulfo-alpha-D-glucosyl-1,6-alpha-D-glucosyl-1,6-alpha-D-glucosyl- 1,3-1-O-alkyl-2-O-acylglycerol + H+ + adenosine 3,5-bismonophosphate(4-)  (cytoplasm)
   Genes: WP_012077141.1

4. sulfite reductase (NADPH2), EC 1.8.1.2
   5 H+ + 3 NADPH + Sulfite → 3 H2O + Hydrogen sulfide + 3 NADP+  (cytoplasm)
   Genes: 381754.6.3295_14.peg or 381754.6.912_14.peg

5. Thiosulfate thiol sulfurtransferase
   2 Reduced glutathione + thiosulfate(2-) ⇌ Oxidized glutathione + Hydrogen sulfide + Sulfite  (cytoplasm)
   Genes: PSPA7_RS10545 or PSPA7_RS22370

6. Thiosulfate Sulfurtransferase, EC 2.8.1.1
   hydrogen cyanide + thiosulfate(2-) ⇌ H+ + Sulfite + thiocyanate  (cytoplasm)
   Genes: PSPA7_RS03490

7. thiol-containing-reductant:hydroperoxide oxidoreductase
   2 Aryl thiol + Hydroperoxide ⇌ H2O + alcohol + Oxidized thiol-containing reductant (R-S-S-R)  (cytoplasm)
   Genes: WP_012076898.1 or WP_003083605.1 or WP_003153031.1 or WP_003153303.1 or WP_012075578.1 or WP_003157755.1 or PSPA7_RS14875

8. 2-mercaptoethanesulfonate,acetoacetate:NADP+ oxidoreductase
   Acetoacetate + Coenzyme M + NADP+ ⇌ CO2 + NADPH + 2-(2-Oxopropylthio)ethanesulfonate  (cytoplasm)
   Genes: WP_012076977.1 or trxB [WP_012075456.1]

9. S-Methyl-3-phospho-1-thio-D-glycerate phosphohydrolase
   H2O + S-Methyl-3-phospho-1-thio-D-glycerate ⇌ H+ + S-Methyl-1-thio-D-glycerate + phosphate  (cytoplasm)
   Genes: WP_012074191.1 or WP_003151409.1 or PSPA7_RS03585 or PSPA7_RS00310

10. Sulfoacetaldehyde acetyltransferase, EC 2.3.3.15
   phosphate + Sulfoacetaldehyde → Acetyl phosphate + H+ + Sulfite  (cytoplasm)
   Genes: PSPA7_RS22460

11. Sulfate adenyltransferase, EC 2.7.7.4
   ATP + GTP + H2O + sulfate → 5-adenylyl sulfate(2-) + GDP + phosphate + Diphosphate  (cytoplasm)
   Genes: (PSPA7_RS23900 or WP_003094311.1) and PSPA7_RS23895

12. Taurine dioxygenase, EC 1.14.11.17
   2-Oxoglutarate + O2 + Taurine → Aminoacetaldehyde + CO2 + H+ + Sulfite + Succinate  (cytoplasm)
   Genes: PSPA7_RS05575

13. FMN-dependent monooxygenase taurine
   Reduced FMN + O2 + Taurine → Aminoacetaldehyde + FMN + H2O + H+ + Sulfite  (cytoplasm)
   Genes: PSPA7_RS13830 or PSPA7_RS08040 or WP_012075696.1 or WP_003091910.1

14. AMP,sulfite:thioredoxin-disulfide oxidoreductase(adenosine-5-phosphosulfate-forming), EC 1.8.4.10
   H2O + Phosphoadenosine phosphosulfate + Reduced thioredoxin → AMP + 2 H+ + phosphate + Sulfite + Oxidized thioredoxin  (cytoplasm)
   Genes: PSPA7_RS16855 and PSPA7_RS16855

15. Thioredoxin reductase (EC 1.8.1.9)
   H+ + NADPH + Oxidized thioredoxin ⇌ NADP+ + Reduced thioredoxin  (cytoplasm)
   Genes: PSPA7_RS12415 or PSPA7_RS18930 or WP_012077585.1 or PSPA7_RS22215